Organism: Amylolactobacillus amylophilus DSM 20533 JCM 1125, genome GCF_001936335.1 (Bacilli); 1 of 2 orthologous groups of one pathway present.

- AdhE, Succinate-semialdehyde dehydrogenase (COG1012; EC 1.2.1.16): LA20533_RS05890 (WP_056945805.1, 457 aa)
  (1) succinate semialdehyde + NADP(+) + H2O = succinate + NADPH + 2 H(+). (2) succinate semialdehyde + NAD(+) + H2O = succinate + NADH + 2 H(+)
Not found in this genome: PutA (COG0506)

Pathway or system: Proline degradation.
